L-tyrosine biosynthesis in Microsporum canis CBS 113480

Class: Amino-acid biosynthesis. Proteins placed by automatic annotation (unreviewed entries).

Sub-pathway: (4-hydroxyphenyl)pyruvate from prephenate (NADP(+) route)
Step 1 of 1: prephenate dehydrogenase (NADP(+)) (EC 1.3.1.13). Genes: MCYG_00202 (C5FBY0)
  prephenate + NADP(+) = 3-(4-hydroxyphenyl)pyruvate + CO2 + NADPH [RHEA:21640]
